2016519.3 (emmamglass/ProbioticsAndWomensHealth): Nicotinate and nicotinamide metabolism
Organism: Francisella opportunistica
16 reactions and 15 genes.
The model file names no subsystems; reactions are grouped by the subsystem or pathway that their identifiers have in BiGG, VMH, KEGG or MetaCyc, so a group may be only a fragment of its pathway.
Gene identifiers with a prefix, such as foo:CGC45_05125, appear to be sequence matches in KEGG and can belong to other species.

1. Nad(P)(+) Transhydrogenase (B-Specific), EC 1.6.1.1, 1.6.1.2, 1.6.1.3
   NAD + NADPH <=> NADH + NADP  (cytosol)
   Genes: foo:CGC45_05125

2. NAD diphosphatase, EC 3.6.1.22, 3.6.1.9
   H2O + NAD => AMP + 2 H+ + Nicotinamide ribonucleotide  (cytosol)
   Genes: mpa:MAP_3299c

3. Atp:Nicotinamide-Nucleotide Adenylyltransferase, Nucleus, EC 2.7.7.1, 2.7.7.18
   Nicotinamide ribonucleotide + ATP <=> NAD + PPi  (cytosol)
   Genes: gdj:Gdia_1083 or frm:BBG19_1315

4. Nicotinamide-D-ribonucleotide amidohydrolase, EC 3.5.1.42
   H2O + Nicotinamide ribonucleotide <=> NH3 + Nicotinate ribonucleotide  (cytosol)
   Genes: fpt:BZ13_487

5. Nicotinate Phosphoribosyltransferase, EC 2.4.2.11
   Nicotinate ribonucleotide + PPi <=> Niacin + PRPP  (cytosol)
   Genes: aaxa:NCTC10138_01451

6. Nicotinamide-D-Ribonucleotide:Diphosphate Phospho-Alpha-D-Ribosyltransferase, EC 2.4.2.12
   Nicotinamide + PRPP => PPi + Nicotinamide ribonucleotide  (cytosol)
   Genes: frm:BBG19_0337

7. Nicotinamidase, EC 3.5.1.19, 3.5.1.4
   H2O + Nicotinamide <=> NH3 + Niacin  (cytosol)
   Genes: gah:GAH_00444 or ave:Arcve_0872

8. Nicotinate D-ribonucleoside:orthophosphate ribosyltransferase, EC 2.4.2.1
   Nicotinate D-ribonucleoside + Phosphate <=> H+ + Niacin + Ribose 1-phosphate  (cytosol)
   Genes: frm:BBG19_1162

9. N-Ribosylnicotinamide:orthophosphate ribosyltransferase, EC 2.4.2.1
   N-Ribosylnicotinamide + Phosphate <=> H+ + Nicotinamide + Ribose 1-phosphate  (cytosol)
   Genes: frm:BBG19_1162

10. Atp:Nicotinamide-Nucleotide Adenylyltransferase, Nucleus, EC 2.7.7.1, 2.7.7.18
   ATP + Nicotinate ribonucleotide => Deamido-NAD + PPi  (cytosol)
   Genes: gdj:Gdia_1083 or frm:BBG19_1315

11. Nad(+) Synthetase, EC 6.3.1.5, 6.3.5.1
   ATP + NH3 + Deamido-NAD => NAD + PPi + AMP + 2 H+  (cytosol)
   Genes: frm:BBG19_0540

12. Nad(+) Synthase (Glutamine-Hydrolysing), EC 6.3.5.1
   H2O + ATP + L-Glutamine + Deamido-NAD => NAD + PPi + AMP + L-Glutamate + 2 H+  (cytosol)
   Genes: lhk:LHK_01269

13. Deamino-NAD+ nucleotidohydrolase, EC 3.6.1.22, 3.6.1.9
   H2O + Deamido-NAD <=> AMP + 2 H+ + Nicotinate ribonucleotide  (cytosol)
   Genes: mpa:MAP_3299c

14. Rxnbwi-19.X, EC 2.7.1.23
   ATP + NAD <=> NADP + ADP + H+  (cytosol)
   Genes: frm:BBG19_0398

15. L-Aspartate Oxidase, EC 1.4.3.16
   O2 + L-Aspartate => H2O2 + Iminoaspartate  (cytosol)
   Genes: frm:BBG19_0939

16. Quinolinate Synthase, EC 2.5.1.72
   Iminoaspartate + Glycerone-phosphate => 2 H2O + Phosphate + H+ + Quinolinate  (cytosol)
   Genes: frm:BBG19_0941